Vancomycin resistance - Chloracidobacterium sp. MS 40/45
KEGG pathway chlo01502
Organism: Chloracidobacterium sp. MS 40/45 (Prokaryotes > Bacteria > Acidobacteriota > Chloracidobacterium)
Genes are placed on KEGG's reference pathway by orthology. The organism may not use every step.
Class: Human Diseases > Drug resistance: antimicrobial

Vancomycin (VCM) is a glycopeptide antibiotic agent that inhibits the synthesis of peptidolgycan in the production of bacterial cell walls. It is active in most Gram-positive bacteria and acts by binding to the D-Ala-D-Ala C-terminus of pentapeptide, thus blocking the addition of subunits to the peptidoglycan backbone. The resistance to VCM was first described among enterococci in the late 1980s in Europe. Subsequently, vancomycin-resistant enteococci (VRE) have been observed in many countries. The genes encoding resistance are carried on plasmids that can tranfer themselves from cell to cell and on tranponsons that can jump from plamids to the chromosome. Up to now, at least six resistance operon types are characterized, namely VanA, VanB, VanC, VanD, VanE and VanG. The VanA and VanB operons are detected on plasmids or in the chromosome, whereas the rest are found in the chromosome. In addition, Streptomyces, which is non-pathogenic, non-glycopeptide-producing actinomycete, also shows high-level resistance to VCM. In Streptomyces, novel genes (vanK and vanJ) are characterized with no counterparts found in the resistance clusters of pathogenic bacteria. The expression of vancomycin resistance pathway is induced by the VanS-VanR two component system, and D-Ala-D-Lac or D-Ala-D-Ser dipsipeptides are formed in place of D-Ala-D-Ala dipeptide. Thus, VCM cannot bind to pentadepsipeptide[D-Lac] or pentadepsipeptide[D-Ser]. The D-Ala-D-Lac variation shows high levels of resistance to VCM, especially in VanA type, wheras the D-Ala-D-Ser variation shows low levels of resistance. The modified pepidoglycan can interact with cross-linking enzymes (PBPs), thus cell wall is successfully formed.

## Interactions and regulation (reference wiring, genes placed by orthology)
* Key: -> activation, -| inhibition, => induced expression, =| repressed expression, --- binding, -+- dissociation, ..> indirect effect, -/- lost interaction, ... state change.
* J8C02_02710 [vanRB] => J8C02_12700 [vanX]

## Genes
* J8C02_02710: response regulator [K18344]
* J8C02_12700: M15 family metallopeptidase [K08641; EC 3.4.13.22]
* J8C02_05395: D-alanine--D-alanine ligase [K01921; EC 6.3.2.4]
* alr (J8C02_00250): alanine racemase [K01775; EC 5.1.1.1]
* J8C02_03155: UDP-N-acetylmuramoyl-tripeptide--D-alanyl-D-alanine ligase [K01929; EC 6.3.2.10]
* J8C02_03150: phospho-N-acetylmuramoyl-pentapeptide-transferase [K01000; EC 2.7.8.13]
* murG (J8C02_03135): undecaprenyldiphospho-muramoylpentapeptide beta-N-acetylglucosaminyltransferase [K02563; EC 2.4.1.227]
